Other Amino Acid Metabolism in Halomonas muralis DSM 14789
Subsystem of EMBL GEMs Halomonas muralis DSM 14789, a genome-scale metabolic model of Halomonas muralis DSM 14789. It holds 3 reactions and 4 genes.
The model file names no subsystems; reactions are grouped by the subsystem or pathway that their identifiers have in BiGG, VMH, KEGG or MetaCyc, so a group may be only a fragment of its pathway.

reaction | equation | compartment | EC | gene rule | PMID
Choline dehydrogenase | Choline + Nicotinamide adenine dinucleotide => Betaine aldehyde + H+ + Nicotinamide adenine dinucleotide - reduced | cytosol | 1.1.1.1 | WP_089728725.1 or WP_089728903.1 | -
D amino acid oxidase | D-Alanine + H2O + O2 => Hydrogen peroxide + Ammonium + Pyruvate | cytosol | 1.4.3.3 | WP_089730928.1 | -
G glutamyltransferase | L-Alanine + Reduced glutathione => Cys-Gly + 5 L Glutamyl L alanine | cytosol | 2.3.2.2 | WP_089730675.1 | -